Organism: Aquilegia oxysepala
Source: MapMan bin assignment (PLAZA 5.0)

Component (1):
Aqoxy7G04172

Component (1):
Aqoxy2G00338

Component (1):
Aqoxy1G00076

Component (2):
Aqoxy3G00380, Aqoxy3G03892

Component (1):
Aqoxy2G04020

MapMan bin: Protein biosynthesis > translation initiation > Pre-Initiation Complex (PIC) module > eIF2 Met-tRNA binding factor activity > eIF2-GDP recycling complex (eIF2B)
Identifier: 17.4.1.2.3
Parent bin: Protein biosynthesis > translation initiation > Pre-Initiation Complex (PIC) module > eIF2 Met-tRNA binding factor activity
Child terms with annotated genes: Protein biosynthesis > translation initiation > Pre-Initiation Complex (PIC) module > eIF2 Met-tRNA binding factor activity > eIF2-GDP recycling complex (eIF2B) > component eIF2B-alpha (1); Protein biosynthesis > translation initiation > Pre-Initiation Complex (PIC) module > eIF2 Met-tRNA binding factor activity > eIF2-GDP recycling complex (eIF2B) > component eIF2B-beta (1); Protein biosynthesis > translation initiation > Pre-Initiation Complex (PIC) module > eIF2 Met-tRNA binding factor activity > eIF2-GDP recycling complex (eIF2B) > component eIF2B-gamma (1); Protein biosynthesis > translation initiation > Pre-Initiation Complex (PIC) module > eIF2 Met-tRNA binding factor activity > eIF2-GDP recycling complex (eIF2B) > component eIF2B-delta (2); Protein biosynthesis > translation initiation > Pre-Initiation Complex (PIC) module > eIF2 Met-tRNA binding factor activity > eIF2-GDP recycling complex (eIF2B) > component eIF2B-epsilon (1)
